Cysteine and methionine metabolism - Pseudomonas psychrophila
KEGG pathway ppsh00270
Organism: Pseudomonas psychrophila (Prokaryotes > Bacteria > other Gammaproteobacteria > Pseudomonas)
The steps and any description are KEGG's general ones. This genome's genes are matched to them by orthology.
Class: Metabolism > Amino acid metabolism

Cysteine biosynthesis, serine => cysteine (module M00021, complete in this genome):
Step 1: L-Serine <=> O-Acetyl-L-serine. L-Serine + Acetyl-CoA <=> O-Acetyl-L-serine + CoA (R00586, EC 2.3.1.30). Catalysed by serine O-acetyltransferase: G5J76_03270, cysE (G5J76_07385).
Step 2: O-Acetyl-L-serine + Hydrogen sulfide => L-Cysteine. O-Acetyl-L-serine + Hydrogen sulfide <=> L-Cysteine + Acetate (R00897, EC 2.5.1.47). Catalysed by cysteine synthase: cysK (G5J76_19350).

Methionine biosynthesis, aspartate => homoserine => methionine (module M00017, partly present):
Step 1: L-Aspartate => 4-Phospho-L-aspartate. ATP + L-Aspartate <=> ADP + 4-Phospho-L-aspartate (R00480, EC 2.7.2.4). Catalysed by aspartate kinase: G5J76_20865.
Step 2: 4-Phospho-L-aspartate => L-Aspartate 4-semialdehyde. L-Aspartate 4-semialdehyde + Orthophosphate + NADP+ <=> 4-Phospho-L-aspartate + NADPH + H+ (R02291, EC 1.2.1.11). Catalysed by aspartate-semialdehyde dehydrogenase: asd (G5J76_12815).
Step 3: L-Aspartate 4-semialdehyde <=> L-Homoserine. L-Homoserine + NAD+ <=> L-Aspartate 4-semialdehyde + NADH + H+ (R01773, EC 1.1.1.3). Catalysed by homoserine dehydrogenase: G5J76_16115, G5J76_21930. Alternatively: L-Homoserine + NADP+ <=> L-Aspartate 4-semialdehyde + NADPH + H+ (R01775, EC 1.1.1.3). Catalysed by homoserine dehydrogenase: G5J76_16115, G5J76_21930.
Step 4: L-Homoserine <=> O-Succinyl-L-homoserine. Succinyl-CoA + L-Homoserine <=> CoA + O-Succinyl-L-homoserine (R01777, EC 2.3.1.46). Catalysed by homoserine O-acetyltransferase/O-succinyltransferase: G5J76_04390.
Step 5: O-Succinyl-L-homoserine => L-Cystathionine. O-Succinyl-L-homoserine + L-Cysteine <=> L-Cystathionine + Succinate (R03260, EC 2.5.1.48). Catalysed by cystathionine gamma-synthase: G5J76_16140.
Step 6: From the product of step 3: L-Homoserine => O-Phospho-L-homoserine. Reaction R01771. No gene is listed for this step.
Step 7: O-Phospho-L-homoserine => L-Cystathionine. Reaction R13363. No gene is listed for this step.
Step 8: L-Cystathionine => L-Homocysteine. Reaction R01286. No gene is listed for this step.
Step 9: L-Homocysteine => L-Methionine. 5-Methyltetrahydrofolate + L-Homocysteine <=> Tetrahydrofolate + L-Methionine (R00946, EC 2.1.1.13). Catalysed by 5-methyltetrahydrofolate--homocysteine methyltransferase: metH (G5J76_14045). Alternatively: 5-Methyltetrahydropteroyltri-L-glutamate + L-Homocysteine <=> Tetrahydropteroyltri-L-glutamate + L-Methionine (R04405, EC 2.1.1.14). Catalysed by 5-methyltetrahydropteroyltriglutamate--homocysteine methyltransferase: metE (G5J76_07745).

Methionine degradation (module M00035, partly present):
Step 1: L-Methionine => S-Adenosyl-L-methionine. Orthophosphate + Diphosphate + S-Adenosyl-L-methionine <=> ATP + L-Methionine + H2O (R00177, EC 2.5.1.6). Catalysed by S-adenosylmethionine synthetase: G5J76_04615.
Step 2: S-Adenosyl-L-methionine => S-Adenosyl-L-homocysteine. S-Adenosyl-L-methionine + DNA cytosine <=> S-Adenosyl-L-homocysteine + 5-Methylcytosine in DNA (R04858, EC 2.1.1.37). Catalysed by DNA (cytosine-5)-methyltransferase 1: G5J76_07280.
Step 3: S-Adenosyl-L-homocysteine => L-Homocysteine. S-Adenosyl-L-homocysteine + H2O <=> Adenosine + L-Homocysteine (R00192, EC 3.13.2.1). Catalysed by adenosylhomocysteinase: G5J76_04510.
Step 4: L-Serine + L-Homocysteine => L-Cystathionine. Reaction R01290. No gene is listed for this step.

Further reactions:
- 5'-Methylthioadenosine => S-Methyl-5-thio-D-ribose 1-phosphate. 5'-Methylthioadenosine + Orthophosphate <=> Adenine + S-Methyl-5-thio-D-ribose 1-phosphate (R01402, EC 2.4.2.28). Catalysed by purine-nucleoside/S-methyl-5'-thioadenosine phosphorylase / adenosine deaminase: pgeF (G5J76_06490).
- S-Methyl-5-thio-D-ribose 1-phosphate <=> S-Methyl-5-thio-D-ribulose 1-phosphate (R04420, EC 5.3.1.23). Catalysed by methylthioribose-1-phosphate isomerase: mtnA (G5J76_11530).
- 1,2-Dihydroxy-5-(methylthio)pent-1-en-3-one => 4-Methylthio-2-oxobutanoic acid. 1,2-Dihydroxy-5-(methylthio)pent-1-en-3-one + Oxygen <=> 4-Methylthio-2-oxobutanoic acid + Formate (R07364, EC 1.13.11.54). Catalysed by 1,2-dihydroxy-3-keto-5-methylthiopentene dioxygenase: G5J76_18475.
- 4-Methylthio-2-oxobutanoic acid => L-Methionine. 4-Methylthio-2-oxobutanoic acid + L-Glutamate <=> L-Methionine + 2-Oxoglutarate (R07396, EC 2.6.1.57). Catalysed by aromatic-amino-acid transaminase: G5J76_17550.
- L-Methionine => Methanethiol. L-Methionine + H2O <=> Methanethiol + Ammonia + 2-Oxobutanoate (R00654, EC 4.4.1.11). Catalysed by methionine-gamma-lyase: G5J76_12350.
- 5'-Methylthioadenosine => 5'-S-Methyl-5'-thioinosine. 5'-Methylthioadenosine + H2O <=> 5'-S-Methyl-5'-thioinosine + Ammonia (R09660, EC 3.5.4.31). Catalysed by 5-methylthioadenosine/S-adenosylhomocysteine deaminase: G5J76_11525.
- 5'-S-Methyl-5'-thioinosine => S-Methyl-5-thio-D-ribose 1-phosphate. 5'-S-Methyl-5'-thioinosine + Orthophosphate <=> Hypoxanthine + S-Methyl-5-thio-D-ribose 1-phosphate (R09668, EC 2.4.2.44). Catalysed by 5'-methylthioinosine phosphorylase: G5J76_09770.
- 1,2-Dihydroxy-5-(methylthio)pent-1-en-3-one => 3-(Methylthio)propanoate. 1,2-Dihydroxy-5-(methylthio)pent-1-en-3-one + Oxygen <=> 3-(Methylthio)propanoate + Formate + CO (R07363, EC 1.13.11.53). Catalysed by 1,2-dihydroxy-3-keto-5-methylthiopentene dioxygenase: G5J76_18475.
- S-Inosyl-L-homocysteine => S-Adenosyl-L-homocysteine. S-Adenosyl-L-homocysteine + H2O <=> S-Inosyl-L-homocysteine + Ammonia (R00193, EC 3.5.4.28). Catalysed by 5-methylthioadenosine/S-adenosylhomocysteine deaminase: G5J76_11525.
- L-Homoserine => O-Acetyl-L-homoserine. Acetyl-CoA + L-Homoserine <=> CoA + O-Acetyl-L-homoserine (R01776, EC 2.3.1.31). Catalysed by homoserine O-acetyltransferase/O-succinyltransferase: G5J76_04390.
- O-Acetyl-L-homoserine => L-Homocysteine. O-Acetyl-L-homoserine + Thiosulfate + Thioredoxin + H+ <=> L-Homocysteine + Sulfite + Thioredoxin disulfide + Acetate (R02026). Catalysed by cystathionine gamma-synthase: G5J76_16140.
- O-Acetyl-L-homoserine => L-Cystathionine. O-Acetyl-L-homoserine + L-Cysteine <=> L-Cystathionine + Acetate (R03217, EC 2.5.1.48). Catalysed by cystathionine gamma-synthase: G5J76_16140.
- O-Succinyl-L-homoserine => 2-Oxobutanoate. O-Succinyl-L-homoserine + H2O <=> 2-Oxobutanoate + Succinate + Ammonia (R00999, EC 2.5.1.48). Catalysed by cystathionine gamma-synthase: G5J76_16140.
- 2-Oxobutanoate <=> (S)-2-Aminobutanoate. (S)-2-Aminobutanoate + 2-Oxoglutarate <=> 2-Oxobutanoate + L-Glutamate (R10991, EC 2.6.1.42). Catalysed by branched-chain amino acid aminotransferase: G5J76_01070.
- (S)-2-Aminobutanoate => gamma-L-Glutamyl-L-2-aminobutyrate. ATP + L-Glutamate + (S)-2-Aminobutanoate <=> ADP + Orthophosphate + gamma-L-Glutamyl-L-2-aminobutyrate (R10993, EC 6.3.2.2). Catalysed by glutamate---cysteine ligase: G5J76_01605.
- O-Succinyl-L-homoserine => L-Homocysteine. O-Succinyl-L-homoserine + Hydrogen sulfide <=> L-Homocysteine + Succinate (R01288, EC 2.5.1.48, 2.5.1.-). Catalysed by cystathionine gamma-synthase: G5J76_16140; O-succinylhomoserine sulfhydrylase: G5J76_12865.
- L-Cysteine <=> Pyruvate. L-Cysteine + H2O <=> Hydrogen sulfide + Pyruvate + Ammonia (R00782, EC 4.4.1.28). Catalysed by L-cysteine desulfidase: G5J76_08015.
- 3-Sulfino-L-alanine => 3-Sulfinylpyruvate. 3-Sulfino-L-alanine + 2-Oxoglutarate <=> 3-Sulfinylpyruvate + L-Glutamate (R02619, EC 2.6.1.1). Catalysed by aspartate aminotransferase: G5J76_19070.
- Mercaptopyruvate => Pyruvate. Mercaptopyruvate + Thioredoxin <=> Hydrogen sulfide + Pyruvate + Thioredoxin disulfide (R03105, EC 2.8.1.2). Catalysed by thiosulfate/3-mercaptopyruvate sulfurtransferase: G5J76_00850, G5J76_04280.
- L-Cysteine <=> Mercaptopyruvate. L-Cysteine + 2-Oxoglutarate <=> Mercaptopyruvate + Glutamate (R00896, EC 2.6.1.1). Catalysed by aspartate aminotransferase: G5J76_19070.
- L-Cysteate <=> 3-Sulfopyruvate. L-Cysteate + 2-Oxoglutarate <=> 3-Sulfopyruvate + L-Glutamate (R02433, EC 2.6.1.1). Catalysed by aspartate aminotransferase: G5J76_19070.
- L-Cysteine <=> D-Cysteine (R00903, EC 5.1.1.10). Catalysed by amino-acid racemase: G5J76_16865.
- L-Serine => Dehydroalanine. L-Serine <=> Dehydroalanine + H2O (R00590, EC 4.3.1.17). Catalysed by L-serine dehydratase: G5J76_04735, G5J76_21305.
- O-Phospho-L-serine <=> 3-Phosphonooxypyruvate. O-Phospho-L-serine + 2-Oxoglutarate <=> 3-Phosphonooxypyruvate + L-Glutamate (R04173, EC 2.6.1.52). Catalysed by phosphoserine aminotransferase: serC (G5J76_11540).
- 3-Phosphonooxypyruvate <=> 3-Phospho-D-glycerate. 3-Phospho-D-glycerate + NAD+ <=> 3-Phosphonooxypyruvate + NADH + H+ (R01513, EC 1.1.1.95). Catalysed by D-3-phosphoglycerate dehydrogenase / 2-oxoglutarate reductase: serA (G5J76_03360).
- O-Phospho-L-serine => L-Cysteine. O-Phospho-L-serine + Hydrogen sulfide <=> L-Cysteine + Orthophosphate (R07274, EC 2.5.1.47). Catalysed by cysteine synthase: cysK.
- O-Acetyl-L-serine => S-Sulfo-L-cysteine. O-Acetyl-L-serine + Thiosulfate <=> S-Sulfo-L-cysteine + Acetate (R03132, EC 2.5.1.144). Catalysed by S-sulfo-L-cysteine synthase (O-acetyl-L-serine-dependent): cysM (G5J76_08625).
- L-Methionine S-oxide => L-Methionine. L-Methionine + Thioredoxin disulfide + H2O <=> L-Methionine S-oxide + Thioredoxin (R02025, EC 1.8.4.14). Catalysed by L-methionine (R)-S-oxide reductase: G5J76_10295.

Modules complete in this genome:
- Cysteine biosynthesis, serine => cysteine (M00021)
